MapMan bin: Protein biosynthesis > mRNA quality control > NGD No-Go Decay > DOM34-HBS1 aberrant mRNA detection complex
Species: Brachypodium distachyon
Database: MapMan bin assignment (PLAZA 5.0)
Identifier: 17.3.3.1
Parent bin: Protein biosynthesis > mRNA quality control > NGD No-Go Decay
Child terms with annotated genes: Protein biosynthesis > mRNA quality control > NGD No-Go Decay > DOM34-HBS1 aberrant mRNA detection complex > component DOM34/LML1 (3); Protein biosynthesis > mRNA quality control > NGD No-Go Decay > DOM34-HBS1 aberrant mRNA detection complex > GTPase component HBS1/SPL33/SKI7 (2)

Protein biosynthesis > mRNA quality control > NGD No-Go Decay > DOM34-HBS1 aberrant mRNA detection complex > component DOM34/LML1 (3):
- LOC100821812 (protein PELOTA 1)
- LOC100821881 (protein PELOTA 1)
- LOC100826184 (protein PELOTA 1)

Protein biosynthesis > mRNA quality control > NGD No-Go Decay > DOM34-HBS1 aberrant mRNA detection complex > GTPase component HBS1/SPL33/SKI7 (2):
- LOC100840685 (HBS1-like protein)
- LOC100826934 (HBS1-like protein)
